Pentose phosphate pathway in Haliea salexigens DSM 19537
Subsystem of EMBL GEMs Haliea salexigens DSM 19537, a genome-scale metabolic model of Haliea salexigens DSM 19537. It holds 11 reactions and 12 genes.
The model file names no subsystems; reactions are grouped by the subsystem or pathway that their identifiers have in BiGG, VMH, KEGG or MetaCyc, so a group may be only a fragment of its pathway.

- D-Glucose 6-phosphate + NADP+ <=> 6-phospho-D-glucono-1,5-lactone + H+ + NADPH in the cytosol. Glucose 6-phosphate dehydrogenase (EC 1.1.1.49), encoded by zwf.
- 6-phospho-D-glucono-1,5-lactone + H2O => 6-Phospho-D-gluconate + H+ in the cytosol. 6-phosphogluconolactonase (EC 3.1.1.31), encoded by pgl.
- 6-Phospho-D-gluconate => 2-Dehydro-3-deoxy-D-gluconate 6-phosphate + H2O in the cytosol. 6-phosphogluconate dehydratase (EC 4.2.1.12), encoded by G533_RS0113795 or edd.
- 2-Dehydro-3-deoxy-D-gluconate 6-phosphate => Glyceraldehyde 3-phosphate + Pyruvate in the cytosol. 2-dehydro-3-deoxy-phosphogluconate aldolase (EC 4.1.2.55), encoded by G533_RS0102220.
- Glyceraldehyde 3-phosphate + Sedoheptulose 7-phosphate <=> D-Erythrose 4-phosphate + D-Fructose 6-phosphate in the cytosol. Transaldolase (EC 2.2.1.2), encoded by tal.
- D-Erythrose 4-phosphate + D-Xylulose 5-phosphate <=> D-Fructose 6-phosphate + Glyceraldehyde 3-phosphate in the cytosol. Transketolase (EC 2.2.1.1), encoded by tkt or (WP_051230218.1 and G533_RS0111265).
- Alpha-D-Ribose 5-phosphate + D-Xylulose 5-phosphate <=> Glyceraldehyde 3-phosphate + Sedoheptulose 7-phosphate in the cytosol. Transketolase (EC 2.2.1.1), encoded by tkt or (WP_051230218.1 and G533_RS0111265).
- D-Glucose 6-phosphate <=> Beta D glucose 6 phosphate in the cytosol. Glucose 6 phosphate isomerase (EC 5.3.1.9), encoded by pgi.
- NADP+ + Beta D glucose 6 phosphate => 6-phospho-D-glucono-1,5-lactone + H+ + NADPH in the cytosol. Beta-D-Glucose-6-phosphate NADP+ 1-oxoreductase (EC 1.1.1.49), encoded by zwf.
- Alpha-D-Ribose 5-phosphate <=> D-Ribulose 5-phosphate in the cytosol. Ribose-5-phosphate isomerase (EC 5.3.1.6), encoded by rpiA.
- D-Ribulose 5-phosphate <=> D-Xylulose 5-phosphate in the cytosol. Ribulose 5-phosphate 3-epimerase (EC 5.1.3.1), encoded by rpe.

Genes: G533_RS0102220, G533_RS0113795, edd, zwf, pgi, pgl, rpe, rpiA, tal, tkt, WP_051230218.1, G533_RS0111265